# Oxidative phosphorylation - Mycobacteroides chelonae
KEGG pathway mche00190
Organism: Mycobacteroides chelonae (Prokaryotes > Bacteria > Actinomycetota > Mycobacteroides)
Projected from a reference pathway through KEGG orthologs, so not all of it need apply to this organism.
Only part of this genome's gene assignments is listed here.
Class: Metabolism > Energy metabolism

Reactions
- Succinate + Quinone => Fumarate + Hydroquinone. Quinone + Succinate <=> Hydroquinone + Fumarate (R02164, EC 1.3.5.1). Catalysed by succinate dehydrogenase flavoprotein subunit: BB28_18795, sdhA (BB28_22650); succinate dehydrogenase iron-sulfur subunit: BB28_18800; succinate dehydrogenase cytochrome b subunit: BB28_18785; succinate dehydrogenase membrane anchor subunit: BB28_18790.
- Ubiquinone + NADH + H+ => Ubiquinol + NAD+. Ubiquinone + NADH + H+ + 4 H+ <=> Ubiquinol + NAD+ + 4 H+ (R11945, EC 7.1.1.2). Catalysed by NADH-quinone oxidoreductase subunit A: BB28_10725; NADH-quinone oxidoreductase subunit B: BB28_10730; NADH-quinone oxidoreductase subunit C: BB28_10735; NADH-quinone oxidoreductase subunit D: BB28_10740; NADH-quinone oxidoreductase subunit E: BB28_10745; NADH-quinone oxidoreductase subunit F: BB28_10750; NADH-quinone oxidoreductase subunit G: BB28_10755; NADH-quinone oxidoreductase subunit H: BB28_10760; NADH-quinone oxidoreductase subunit I: BB28_10765; NADH-quinone oxidoreductase subunit J: BB28_10770; NADH-quinone oxidoreductase subunit K: BB28_10775; NADH-quinone oxidoreductase subunit L: BB28_10780; NADH-quinone oxidoreductase subunit M: BB28_10785; NADH-quinone oxidoreductase subunit N: BB28_10790.

Other genes on the map
- BB28_13145: cytochrome bd ubiquinol oxidase subunit I [K00425; EC 7.1.1.7]
- BB28_13150: cytochrome bd ubiquinol oxidase subunit II [K00426; EC 7.1.1.7]
- BB28_16600: polyphosphate kinase [K00937; EC 2.7.4.1]
- BB28_02435: inorganic pyrophosphatase [K01507; EC 3.6.1.1]
- BB28_07190: F-type H+-transporting ATPase subunit a [K02108]
- BB28_07210: F-type H+/Na+-transporting ATPase subunit alpha [K02111; EC 7.1.2.2, 7.2.2.1]
- BB28_07220: F-type H+/Na+-transporting ATPase subunit beta [K02112; EC 7.1.2.2, 7.2.2.1]
- BB28_07205: F-type H+-transporting ATPase subunit delta [K02113]
- BB28_07225: F-type H+-transporting ATPase subunit epsilon [K02114]
- BB28_07215: F-type H+-transporting ATPase subunit gamma [K02115]
- BB28_13750: heme a synthase [K02259; EC 1.17.99.9]
- BB28_17150: cytochrome c oxidase subunit I [K02274; EC 7.1.1.9]
- BB28_10195: cytochrome c oxidase subunit II [K02275; EC 7.1.1.9]
- BB28_10240: cytochrome c oxidase subunit III [K02276; EC 7.1.1.9]
- BB28_10235: quinol---cytochrome-c reductase cytochrome c subunit [K03889; EC 7.1.1.8]
- BB28_10230: quinol---cytochrome c reductase iron-sulfur subunit [K03890; EC 7.1.1.8]
- BB28_10200: cytochrome c oxidase subunit IV [K27109; EC 7.1.1.9]

Modules complete in this genome
- NADH:quinone oxidoreductase, prokaryotes (M00144)
- Succinate dehydrogenase, prokaryotes (M00149)
- Cytochrome bc1 complex respiratory unit (M00151)
- Cytochrome c oxidase, prokaryotes (M00155)
- F-type ATPase, prokaryotes and chloroplasts (M00157)
